Organism: Brassica oleracea
Source: MapMan bin assignment (PLAZA 5.0)

Genes assigned to this bin (2):
- BolC2t06790H
- BolC3t13440H

MapMan bin: Protein modification > phosphorylation > protein serine/threonine phosphatase superfamily > PPP Fe-Zn-dependent phosphatase families > PP4-class phosphatase complex > regulatory component PP4R2L
Identifier: 18.4.25.1.3.2
Parent bin: Protein modification > phosphorylation > protein serine/threonine phosphatase superfamily > PPP Fe-Zn-dependent phosphatase families > PP4-class phosphatase complex
